L-methionine biosynthesis via de novo pathway in Nitrosomonas supralitoralis

Class: Amino-acid biosynthesis. Proteins placed by automatic annotation (unreviewed entries).

Sub-pathway: L-homoserine from L-aspartate
Step 1 of 3: aspartate kinase (EC 2.7.2.4). Genes: C7H79_04630 (A0A2P7NXF8)
  L-aspartate + ATP = 4-phospho-L-aspartate + ADP [RHEA:23776]
Step 2 of 3: aspartate-semialdehyde dehydrogenase (EC 1.2.1.11). Genes: asd (C7H79_05715, A0A2P7NWN9)
  L-aspartate 4-semialdehyde + phosphate + NADP(+) = 4-phospho-L-aspartate + NADPH + H(+) [RHEA:24284]

Sub-pathway: O-succinyl-L-homoserine from L-homoserine
Step 1 of 1: homoserine O-succinyltransferase (EC 2.3.1.46). Genes: metXS (C7H79_01775, A0A2P7NYJ3)
  L-homoserine + succinyl-CoA = O-succinyl-L-homoserine + CoA [RHEA:22008]

Sub-pathway: L-homocysteine from O-succinyl-L-homoserine
Step 1 of 1. Genes: metZ (C7H79_05660, A0A2P7NWL5)
  O-succinyl-L-homoserine + hydrogen sulfide = L-homocysteine + succinate [RHEA:27826]

Sub-pathway: L-methionine from L-homocysteine (MetE route)
Step 1 of 1: 5-methyltetrahydropteroyltriglutamate--homocysteine S-methyltransferase (EC 2.1.1.14). Genes: metE (C7H79_08905, A0A2P7NUZ9)
  5-methyltetrahydropteroyltri-L-glutamate + L-homocysteine = tetrahydropteroyltri-L-glutamate + L-methionine [RHEA:21196]

Sub-pathway: L-methionine from L-homocysteine (MetH route)
Step 1 of 1: methionine synthase (EC 2.1.1.13). Genes: C7H79_03610 (A0A2P7NY19)
  (6S)-5-methyl-5,6,7,8-tetrahydrofolate + L-homocysteine = (6S)-5,6,7,8-tetrahydrofolate + L-methionine [RHEA:11172]

Not placed at a step:
Other members. Genes: C7H79_08920 (A0A2P7NV24)
